A KEGG organism pathway
Organism: Gemmatimonas aurantiaca (Prokaryotes > Bacteria > Gemmatimonadota > Gemmatimonas)
Projected from a reference pathway through KEGG orthologs, so not all of it need apply to this organism.

Genes
- nth (GAU_0535): putative DNA glycosylase/AP lyase [K10773; EC 3.2.2.-, 4.2.99.18]
- GAU_0824: putative adenine glycosylase [K03575; EC 3.2.2.31]
- mgh (GAU_0655): 3-methyladenine DNA glycosylase [K03652; EC 3.2.2.21]
- mutM (GAU_0661): formamidopyrimidine-DNA glycosylase/AP lyase [K10563; EC 3.2.2.23, 4.2.99.18]
- GAU_2425: formamidopyrimidine-DNA glycolase family protein [K10563; EC 3.2.2.23, 4.2.99.18]
- mutM (GAU_2434): formamidopyrimidine-DNA glycosylase/AP lyase [K10563; EC 3.2.2.23, 4.2.99.18]
- GAU_0369: DNA-3-methyladenine glycosylase [K01247; EC 3.2.2.21]
- GAU_2970: DNA-3-methyladenine glycosylase [K01247; EC 3.2.2.21]
- mug (GAU_3910): G/U mismatch-specific DNA glycosylase [K03649; EC 3.2.2.28]
- GAU_1687: putative DNA glycosylase [K21929; EC 3.2.2.27]
- GAU_1180: hypothetical protein [K21929; EC 3.2.2.27]
- exoA (GAU_3349): exodeoxyribonuclease III [K01142; EC 3.1.11.2]
- nfo (GAU_2163): endonuclease IV [K01151; EC 3.1.21.2]
- GAU_3071: putative endonuclease IV [K01151; EC 3.1.21.2]
- recJ (GAU_1889): single-stranded-DNA-specific exonuclease [K07462; EC 3.1.-.-]
- ligA (GAU_0790): NAD(+)-dependent DNA ligase [K01972; EC 6.5.1.2]

The pathway described above: Base excision repair - Gemmatimonas aurantiaca
KEGG pathway gau03410
Class: Genetic Information Processing > Replication and repair
